A KEGG organism pathway
Organism: Cytobacillus kochii (Prokaryotes > Bacteria > Bacilli > Cytobacillus)
Projected from a reference pathway through KEGG orthologs, so not all of it need apply to this organism.

Reactions:
  (S)-2-Hydroxyglutarate => 2-Oxoglutarate. (S)-2-Hydroxyglutarate + Quinone <=> 2-Oxoglutarate + Hydroquinone (R12217, EC 1.1.5.13). Catalysed by (S)-2-hydroxyglutarate dehydrogenase: CKF48_03980.
  Crotonoyl-CoA => (S)-3-Hydroxybutanoyl-CoA. (S)-3-Hydroxybutanoyl-CoA <=> Crotonoyl-CoA + H2O (R03026, EC 4.2.1.17). Catalysed by enoyl-CoA hydratase: CKF48_05810.
  Acetoacetyl-CoA => Acetyl-CoA. 2 Acetyl-CoA <=> CoA + Acetoacetyl-CoA (R00238, EC 2.3.1.9). Catalysed by acetyl-CoA C-acetyltransferase: CKF48_04975, CKF48_12095, CKF48_18505, CKF48_20100, CKF48_22665.
  [Dihydrolipoyllysine-residue succinyltransferase] S-glutaryldihydrolipoyllysine => Glutaryl-CoA. Glutaryl-CoA + Enzyme N6-(dihydrolipoyl)lysine <=> CoA + [Dihydrolipoyllysine-residue succinyltransferase] S-glutaryldihydrolipoyllysine (R02571, EC 2.3.1.61). Catalysed by 2-oxoglutarate dehydrogenase E2 component (dihydrolipoamide succinyltransferase): CKF48_20980.
  Enzyme N6-(dihydrolipoyl)lysine => Enzyme N6-(lipoyl)lysine. Enzyme N6-(dihydrolipoyl)lysine + NAD+ <=> Enzyme N6-(lipoyl)lysine + NADH + H+ (R07618, EC 1.8.1.4). Catalysed by dihydrolipoyl dehydrogenase: lpdA (CKF48_01425), CKF48_14870, lpdA (CKF48_18320).
  L-Lysine <=> (3S)-3,6-Diaminohexanoate (R00461, EC 5.4.3.2). Catalysed by lysine 2,3-aminomutase: ablA (CKF48_19605).
  Acetoacetate + Butanoyl-CoA => Acetoacetyl-CoA. Butanoyl-CoA + Acetoacetate <=> Butanoic acid + Acetoacetyl-CoA (R01365, EC 2.8.3.9). Catalysed by acetate CoA/acetoacetate CoA-transferase alpha subunit: CKF48_19575; acetate CoA/acetoacetate CoA-transferase beta subunit: CKF48_04980, CKF48_19580.
  D-Lysine <=> 6-Amino-2-oxohexanoate. D-Lysine + 2-Oxo acid <=> 6-Amino-2-oxohexanoate + D-Amino acid (R02851, EC 2.6.1.21). Catalysed by D-alanine transaminase: dat (CKF48_15850).
  4-Trimethylammoniobutanal => 4-Trimethylammoniobutanoate. 4-Trimethylammoniobutanal + NAD+ + H2O <=> 4-Trimethylammoniobutanoate + NADH + H+ (R03283, EC 1.2.1.3). Catalysed by aldehyde dehydrogenase (NAD+): CKF48_05800, CKF48_07530, CKF48_11915, CKF48_20680, CKF48_21155, CKF48_21625.

The pathway described above: Lysine degradation - Cytobacillus kochii
KEGG pathway bko00310
Class: Metabolism > Amino acid metabolism
